Organism: Mycolicibacterium obuense. Proteins placed by automatic annotation (unreviewed entries).

Sub-pathway: UDP-alpha-D-glucuronate from UDP-alpha-D-glucose
Step 1 of 1: UDP-glucose 6-dehydrogenase (EC 1.1.1.22). Genes: WN67_24085 (A0A0M2JR45), WN67_08220 (A0A0M2K0Q5)
  UDP-alpha-D-glucose + 2 NAD(+) + H2O = UDP-alpha-D-glucuronate + 2 NADH + 3 H(+) [RHEA:23596]

Pathway: UDP-alpha-D-glucuronate biosynthesis (nucleotide-sugar biosynthesis) in Mycolicibacterium obuense.
